A KEGG organism pathway
Organism: Theropithecus gelada (gelada) (Eukaryotes > Animals > Mammals > Primates)
Derived from the reference map by orthology, which does not show that the pathway is active here.

## Interactions and regulation (reference wiring, genes placed by orthology)
* Key: -> activation, -| inhibition, => induced expression, =| repressed expression, --- binding, -+- dissociation, ..> indirect effect, -/- lost interaction, ... state change.
* FASLG -> FAS
* 112616913 [MHC1] group (112616913 [MHC1], 112616914 [MHC1], 112617631 [MHC1], 112617695 [MHC1], 112617731 [MHC1], 112617747 [MHC1], 112617766 [MHC1], 112617801 [MHC1], 112617929 [MHC1], 112617939 [MHC1], 112622167 [MHC1], 112622184 [MHC1], 112622185 [MHC1], 112622400 [MHC1], 112622401 [MHC1], 112622403 [MHC1], 112622405 [MHC1], 112622406 [MHC1], 112622407 [MHC1], 112622412 [MHC1], 112622432 [MHC1]) -> 112620195 [TRBV] group (112620195 [TRBV], 112620205 [TRBV], 112621713 [TRBV], 112621718 [TRBV])
* CD80/CD86 -> CD28
* 112622042 [MHC2] group (112622042 [MHC2], 112622043 [MHC2], 112622088 [MHC2], 112622413 [MHC2], 112622414 [MHC2], 112622415 [MHC2], 112622416 [MHC2], 112622558 [MHC2], 112622838 [MHC2], 112622959 [MHC2], 112623006 [MHC2], 112623007 [MHC2], 112623510 [MHC2], 112623518 [MHC2], 112623519 [MHC2]) -> 112620195 [TRBV] group
* 112616913 [MHC1] group -/- KLRC1/KLRD1/112611935 [KIR3DL]

## Genes
* GZMB (112628753): granzyme B isoform X1 [K01353; EC 3.4.21.79]
* TNF (112622917): tumor necrosis factor [K03156]
* IL1A (112604839): interleukin-1 alpha [K04383]
* FASLG (112636918): tumor necrosis factor ligand superfamily member 6 isoform X1 [K04389]
* FAS (112631569): tumor necrosis factor receptor superfamily member 6 isoform X1 [K04390]
* IL1B (112604696): interleukin-1 beta isoform X1 [K04519]
* IFNG (112634767): interferon gamma [K04687]
* IL6 (112621592): interleukin-6 isoform X1 [K05405]
* CD80 (112618508): T-lymphocyte activation antigen CD80 [K05412]
* CD86 (112618619): T-lymphocyte activation antigen CD86 isoform X1 [K05413]
* IL2 (112624904): interleukin-2 [K05429]
* CD28 (112636226): T-cell-specific surface glycoprotein CD28 isoform X1 [K06470]
* KLRD1 (112634689): killer cell lectin-like receptor subfamily D member 1 [K06516]
* KLRC1 (112634679): killer cell lectin-like receptor subfamily C1 [K06541]
* 112616913: class I histocompatibility antigen, Gogo-B*0103 alpha chain-like isoform X1 [K06751]
* 112616914: HLA class I histocompatibility antigen, Cw-12 alpha chain-like [K06751]
* 112617631: HLA class I histocompatibility antigen, A-74 alpha chain-like [K06751]
* 112617695: HLA class I histocompatibility antigen, B-14 alpha chain-like [K06751]
* 112617731: HLA class I histocompatibility antigen, A-11 alpha chain-like isoform X1 [K06751]
* 112617747: class I histocompatibility antigen, Gogo-B*0101 alpha chain-like isoform X1 [K06751]
* 112617766: HLA class I histocompatibility antigen, B-40 alpha chain-like [K06751]
* 112617801: HLA class I histocompatibility antigen, B-14 alpha chain-like isoform X1 [K06751]
* 112617929: class I histocompatibility antigen, Gogo-B*0103 alpha chain-like [K06751]
* 112617939: mamu class I histocompatibility antigen, alpha chain F isoform X1 [K06751]
* 112622167: LOW QUALITY PROTEIN: patr class I histocompatibility antigen, A-108 alpha chain-like [K06751]
* 112622184: popy class I histocompatibility antigen, alpha chain E-like isoform X1 [K06751]
* 112622185: popy class I histocompatibility antigen, alpha chain E-like isoform X1 [K06751]
* 112622400: HLA class I histocompatibility antigen, A-3 alpha chain isoform X1 [K06751]
* 112622401: class I histocompatibility antigen, Gogo-B*0101 alpha chain isoform X1 [K06751]
* 112622403: HLA class I histocompatibility antigen, B-14 alpha chain isoform X1 [K06751]
* 112622405: HLA class I histocompatibility antigen, A-11 alpha chain-like isoform X1 [K06751]
* 112622406: class I histocompatibility antigen, Gogo-B*0102 alpha chain-like isoform X1 [K06751]
* 112622407: class I histocompatibility antigen, Gogo-B*0101 alpha chain-like isoform X1 [K06751]
* 112622412: HLA class I histocompatibility antigen, B-14 alpha chain-like isoform X1 [K06751]
* 112622432: LOW QUALITY PROTEIN: class I histocompatibility antigen, Gogo-B*0103 alpha chain-like [K06751]
* 112622042: MHC class II antigen [K06752]
* 112622043: MHC class II antigen [K06752]
* 112622088: MHC class II antigen [K06752]
* 112622413: MHC class II antigen [K06752]
* 112622414: MHC class II antigen [K06752]
* 112622415: MHC class II antigen [K06752]
* 112622416: MHC class II antigen [K06752]
* 112622558: MHC class II antigen [K06752]
* 112622838: MHC class II antigen [K06752]
* 112622959: MHC class II antigen [K06752]
* 112623006: MHC class II antigen [K06752]
* 112623007: MHC class II antigen [K06752]
* 112623510: MHC class II antigen [K06752]
* 112623518: MHC class II antigen [K06752]
* 112623519: MHC class II antigen [K06752]
* PRF1 (112631415): perforin-1 [K07818]
* 112611935: LOW QUALITY PROTEIN: killer cell immunoglobulin-like receptor 2DS2 [K07980]
* 112620195: T-cell receptor beta chain V region [K10785]
* 112620205: T-cell receptor beta chain V region [K10785]
* 112621713: T-cell receptor beta chain V region [K10785]
* 112621718: T-cell receptor beta chain V region [K10785]

The pathway described above: Graft-versus-host disease - Theropithecus gelada (gelada)
KEGG pathway tge05332
Class: Human Diseases > Immune disease

Graft-versus-host disease (GVHD) is a lethal complication of allogeneic hematopoietic stem cell transplantation (HSCT) where immunocompetent donor T cells attack the genetically disparate host cells. GVHD pathophysiology can be summerized in a three-step process. Step 1 involves the development of an inflammatory milieu resulting from damage in the host tissues induced by the preparative chemotherapy or radiotherapy regimen. Damaged tissues secrete inflammatory cytokines, including interleukin 1 (IL-1), and tumor necrosis factor (TNF-alpha ). During step 2, antigen-presenting cells (APCs) trigger the activation of donor-derived T cells, which induce further T-cell expansion, induce cytotoxic T lymphocytes (CTL) and natural killer (NK) cells responses and prime additional mononuclear phagocytes to produce TNF-alpha and IL-1. Also, nitric oxide (NO) is produced by activated macrophages, and it may contribute to the tissue damage seen during step 3. During step 3, the effector phase, activated CTL and NK cells mediate cytotoxicity against target host cells through Fas-Fas ligand interactions and perforin-granzyme B.
